Complex: Predicted complex IDI2-ISL1-ISL2-LDB1 and others
Organism: Homo sapiens
Complex Portal accession: CPX-20071

Components:
1. LMX1B (LIM homeobox transcription factor 1-beta, UniProt O60663)
2. LMO1 (Rhombotin-1, UniProt P25800)
3. LHX1 (LIM/homeobox protein Lhx1, UniProt P48742)
4. LHX2 (LIM/homeobox protein Lhx2, UniProt P50458)
5. ISL1 (Insulin gene enhancer protein ISL-1, UniProt P61371)
6. LMO4 (LIM domain transcription factor LMO4, UniProt P61968)
7. SSBP2 (Single-stranded DNA-binding protein 2, UniProt P81877)
8. LDB1 (LIM domain-binding protein 1, UniProt Q86U70)
9. LHX4 (LIM/homeobox protein Lhx4, UniProt Q969G2)
10. ISL2 (Insulin gene enhancer protein ISL-2, UniProt Q96A47)
11. SSBP4 (Single-stranded DNA-binding protein 4, UniProt Q9BWG4)
12. SSBP3 (Single-stranded DNA-binding protein 3, UniProt Q9BWW4)
13. IDI2 (Isopentenyl-diphosphate delta-isomerase 2, UniProt Q9BXS1)
14. LHX9 (LIM/homeobox protein Lhx9, UniProt Q9NQ69)
15. LHX3 (LIM/homeobox protein Lhx3, UniProt Q9UBR4)
16. LHX6 (LIM/homeobox protein Lhx6, UniProt Q9UPM6)

hu.MAP: huMAP3_02691.1
Evidence: machine learning method evidence used in automatic assertion (ECO:0008004)